Selenocysteinyl-tRNA(Sec) biosynthesis in Candidatus Acidianus copahuensis

Class: Aminoacyl-tRNA biosynthesis. Proteins placed by automatic annotation (unreviewed entries).

Sub-pathway: L-seryl-tRNA(Sec) from L-serine and tRNA(Sec)
Step 1 of 1: serine--tRNA ligase (EC 6.1.1.11). Genes: serS (CM19_02175, A0A031LTF5)
  tRNA(Ser) + L-serine + ATP = L-seryl-tRNA(Ser) + AMP + diphosphate + H(+) [RHEA:12292]
  tRNA(Sec) + L-serine + ATP = L-seryl-tRNA(Sec) + AMP + diphosphate + H(+) [RHEA:42580]
